# [Clostridium] scindens S077

Carbohydrate-active enzymes of this genome, by CAZy family (locus or protein name [GenBank protein]).
Taxonomy ID: 29347
Lineage: cellular organisms; Bacteria; Bacillati; Bacillota; Clostridia; Lachnospirales; Lachnospiraceae; Lachnoclostridium; [Clostridium] scindens
Glycoside Hydrolases (GH) in 28 proteins; GlycosylTransferases (GT) in 27 proteins; Carbohydrate Esterases (CE) in 6 proteins; Carbohydrate-Binding Modules (CBM) in 10 proteins

GH2
  PBLEJBOC_02065 (EbgA) [WPB37353.1]
GH13
  PBLEJBOC_02104 [WPB37392.1]
GH18
  PBLEJBOC_02629 [WPB37911.1]
  PBLEJBOC_01124 [WPB36450.1]
GH25
  PBLEJBOC_03423 [WPB38697.1]
  PBLEJBOC_01284 (fragment) [WPB36592.1]
GH29
  PBLEJBOC_02034 [WPB37322.1]
GH42
  PBLEJBOC_02067 (Bgly_1) (fragment) [WPB37355.1]
  PBLEJBOC_02072 (Bgly_2) (fragment) [WPB37360.1]
GH65
  PBLEJBOC_02029 [WPB37317.1]
  PBLEJBOC_02485 (TreP) [WPB37767.1]
GH73
  PBLEJBOC_01063 [WPB36389.1]
  PBLEJBOC_01240 [WPB36550.1]
GH77
  PBLEJBOC_01457 (Malq_2) [WPB36758.1]
  PBLEJBOC_00264 (Malq_1) [WPB35624.1]
GH112
  PBLEJBOC_01396 (LnpA) [WPB36697.1]
GH123
  PBLEJBOC_02698 [WPB37980.1]
GH129
  PBLEJBOC_00315 [WPB35675.1]
GH190
  PBLEJBOC_02710 [WPB37992.1]
GHnc
  PBLEJBOC_00019 [WPB35379.1]
  PBLEJBOC_02631 [WPB37913.1]
GT2
  PBLEJBOC_00002 [WPB35362.1]
  PBLEJBOC_03439 [WPB38713.1]
  PBLEJBOC_02164 (YfdH) [WPB37452.1]
  PBLEJBOC_01930 (FbiD) [WPB37218.1]
  PBLEJBOC_03444 [WPB38718.1]
  PBLEJBOC_01953 [WPB37241.1]
  PBLEJBOC_00009 [WPB35369.1]
  PBLEJBOC_00424 [WPB35782.1]
  PBLEJBOC_00003 [WPB35363.1]
  PBLEJBOC_00014 (ArnC) [WPB35374.1]
  PBLEJBOC_00005 [WPB35365.1]
GT4
  PBLEJBOC_03242 [WPB38520.1]
  PBLEJBOC_03451 [WPB38725.1]
  PBLEJBOC_03313 [WPB38589.1]
GT4+GT4
  PBLEJBOC_00004 (MshA) [WPB35364.1]
GT5
  PBLEJBOC_03004 (GlgA) [WPB38284.1]
GT28
  PBLEJBOC_01103 (MurG) [WPB36429.1]
  PBLEJBOC_02506 (UgtP) [WPB37788.1]
GT35
  PBLEJBOC_02782 (Glgp_2) [WPB38063.1]
  PBLEJBOC_01139 (Glgp_1) [WPB36465.1]
GT51
  PBLEJBOC_00119 (MrcA) [WPB35479.1]
GT119
  PBLEJBOC_03092 (RodA) [WPB38372.1]
  PBLEJBOC_03356 (Ftsw_1) [WPB38631.1]
  PBLEJBOC_02933 (Mrdb_2) [WPB38213.1]
  PBLEJBOC_03366 (Ftsw_2) [WPB38641.1]
GTnc
  PBLEJBOC_00011 [WPB35371.1]
  PBLEJBOC_02200 [WPB37486.1]
CE4
  PBLEJBOC_03433 (PdaA) (fragment) [WPB38707.1]
  PBLEJBOC_02805 [WPB38086.1]
  PBLEJBOC_02507 [WPB37789.1]
  PBLEJBOC_03297 [WPB38573.1]
  PBLEJBOC_01666 [WPB36966.1]
CE9
  PBLEJBOC_02096 (NagA) [WPB37384.1]
CBM32
  PBLEJBOC_02489 [WPB37771.1]
CBM32+CBM32+CBM32+GH136
  PBLEJBOC_02487 [WPB37769.1]
CBM34+GH13
  PBLEJBOC_01323 (TvaI) [WPB36631.1]
CBM48+GH13
  PBLEJBOC_03257 (Glgb_2) [WPB38533.1]
  PBLEJBOC_01077 (Glgb_1) [WPB36403.1]
  PBLEJBOC_03263 (Glgx_2) [WPB38539.1]
  PBLEJBOC_02754 (Glgx_1) [WPB38036.1]
CBM50
  PBLEJBOC_01337 [WPB36645.1]
  PBLEJBOC_01459 [WPB36760.1]
CBM50+GH18
  PBLEJBOC_02787 (SleL) [WPB38068.1]